Organism: Sinorhizobium fredii NGR234. Proteins placed by automatic annotation (unreviewed entries).

Sub-pathway: L-homocysteine from S-adenosyl-L-homocysteine
Step 1 of 1: adenosylhomocysteinase (EC 3.13.2.1). Genes: ahcY (NGR_c33880, C3MBA9)
  S-adenosyl-L-homocysteine + H2O = L-homocysteine + adenosine [RHEA:21708]

Pathway: L-homocysteine biosynthesis (amino-acid biosynthesis) in Sinorhizobium fredii NGR234.
